MapMan bin: RNA biosynthesis > RNA polymerase I-dependent transcription > transcription initiation factor (CCG/MEE12)
Species: Eragrostis curvula
Database: MapMan bin assignment (PLAZA 5.0)
Identifier: 15.2.3
Parent bin: RNA biosynthesis > RNA polymerase I-dependent transcription

Genes assigned to this bin (1):
- EJB05_35045
